# RNA processing > pre-mRNA splicing > U6-associated LSm accessory ribonucleoprotein complex > component LSm6

Organism: Digitaria exilis
Source: MapMan bin assignment (PLAZA 5.0)

Genes assigned to this bin (4):
- Dexi7A01G0004670
- Dexi7B01G0005540
- Dexi1B01G0013990
- Dexi1A01G0014930

Identifier: 16.2.3.6
Parent bin: RNA processing > pre-mRNA splicing > U6-associated LSm accessory ribonucleoprotein complex
